Mitochondrial fatty acid beta-oxidation in Marmota marmota marmota

Class: Lipid metabolism. Proteins placed by automatic annotation (unreviewed entries).

Member: long-chain-acyl-CoA dehydrogenase (EC 1.3.8.8). Genes: ACADL (A0A8C5ZQM5)
  hexanoyl-CoA + oxidized [electron-transfer flavoprotein] + H(+) = (2E)-hexenoyl-CoA + reduced [electron-transfer flavoprotein] [RHEA:43464]
  oxidized [electron-transfer flavoprotein] + hexadecanoyl-CoA + H(+) = (2E)-hexadecenoyl-CoA + reduced [electron-transfer flavoprotein] [RHEA:43448]
  tetradecanoyl-CoA + oxidized [electron-transfer flavoprotein] + H(+) = (2E)-tetradecenoyl-CoA + reduced [electron-transfer flavoprotein] [RHEA:47316]
  dodecanoyl-CoA + oxidized [electron-transfer flavoprotein] + H(+) = (2E)-dodecenoyl-CoA + reduced [electron-transfer flavoprotein] [RHEA:47296]
  decanoyl-CoA + oxidized [electron-transfer flavoprotein] + H(+) = (2E)-decenoyl-CoA + reduced [electron-transfer flavoprotein] [RHEA:48176]
  octanoyl-CoA + oxidized [electron-transfer flavoprotein] + H(+) = (2E)-octenoyl-CoA + reduced [electron-transfer flavoprotein] [RHEA:48180]
  a long-chain 2,3-saturated fatty acyl-CoA + oxidized [electron-transfer flavoprotein] + H(+) = a long-chain (2E)-enoyl-CoA + reduced [electron-transfer flavoprotein] [RHEA:17721]
  eicosanoyl-CoA + oxidized [electron-transfer flavoprotein] + H(+) = (2E)-eicosenoyl-CoA + reduced [electron-transfer flavoprotein] [RHEA:47236]
  oxidized [electron-transfer flavoprotein] + (9Z)-octadecenoyl-CoA + H(+) = (2E,9Z)-octadecadienoyl-CoA + reduced [electron-transfer flavoprotein] [RHEA:47300]
  octadecanoyl-CoA + oxidized [electron-transfer flavoprotein] + H(+) = (2E)-octadecenoyl-CoA + reduced [electron-transfer flavoprotein] [RHEA:47240]
  docosanoyl-CoA + oxidized [electron-transfer flavoprotein] + H(+) = (2E)-docosenoyl-CoA + reduced [electron-transfer flavoprotein] [RHEA:47228]
  (5Z)-tetradecenoyl-CoA + oxidized [electron-transfer flavoprotein] + H(+) = (2E,5Z)-tetradecadienoyl-CoA + reduced [electron-transfer flavoprotein] [RHEA:47448]
  tetracosanoyl-CoA + oxidized [electron-transfer flavoprotein] + H(+) = (2E)-tetracosenoyl-CoA + reduced [electron-transfer flavoprotein] [RHEA:47232]
Member: long-chain-acyl-CoA dehydrogenase (EC 1.3.8.8). Genes: ACADL (A0A8C5ZPZ4)
  hexanoyl-CoA + oxidized [electron-transfer flavoprotein] + H(+) = (2E)-hexenoyl-CoA + reduced [electron-transfer flavoprotein] [RHEA:43464]
  oxidized [electron-transfer flavoprotein] + hexadecanoyl-CoA + H(+) = (2E)-hexadecenoyl-CoA + reduced [electron-transfer flavoprotein] [RHEA:43448]
  tetradecanoyl-CoA + oxidized [electron-transfer flavoprotein] + H(+) = (2E)-tetradecenoyl-CoA + reduced [electron-transfer flavoprotein] [RHEA:47316]
  dodecanoyl-CoA + oxidized [electron-transfer flavoprotein] + H(+) = (2E)-dodecenoyl-CoA + reduced [electron-transfer flavoprotein] [RHEA:47296]
  decanoyl-CoA + oxidized [electron-transfer flavoprotein] + H(+) = (2E)-decenoyl-CoA + reduced [electron-transfer flavoprotein] [RHEA:48176]
  octanoyl-CoA + oxidized [electron-transfer flavoprotein] + H(+) = (2E)-octenoyl-CoA + reduced [electron-transfer flavoprotein] [RHEA:48180]
  eicosanoyl-CoA + oxidized [electron-transfer flavoprotein] + H(+) = (2E)-eicosenoyl-CoA + reduced [electron-transfer flavoprotein] [RHEA:47236]
  octadecanoyl-CoA + oxidized [electron-transfer flavoprotein] + H(+) = (2E)-octadecenoyl-CoA + reduced [electron-transfer flavoprotein] [RHEA:47240]
  a long-chain 2,3-saturated fatty acyl-CoA + oxidized [electron-transfer flavoprotein] + H(+) = a long-chain (2E)-enoyl-CoA + reduced [electron-transfer flavoprotein] [RHEA:17721]
  oxidized [electron-transfer flavoprotein] + (9Z)-octadecenoyl-CoA + H(+) = (2E,9Z)-octadecadienoyl-CoA + reduced [electron-transfer flavoprotein] [RHEA:47300]
  (5Z)-tetradecenoyl-CoA + oxidized [electron-transfer flavoprotein] + H(+) = (2E,5Z)-tetradecadienoyl-CoA + reduced [electron-transfer flavoprotein] [RHEA:47448]
  docosanoyl-CoA + oxidized [electron-transfer flavoprotein] + H(+) = (2E)-docosenoyl-CoA + reduced [electron-transfer flavoprotein] [RHEA:47228]
  (5E)-tetradecenoyl-CoA + oxidized [electron-transfer flavoprotein] + H(+) = (2E,5E)-tetradecadienoyl-CoA + reduced [electron-transfer flavoprotein] [RHEA:49828]
  tetracosanoyl-CoA + oxidized [electron-transfer flavoprotein] + H(+) = (2E)-tetracosenoyl-CoA + reduced [electron-transfer flavoprotein] [RHEA:47232]
Member: long-chain-acyl-CoA dehydrogenase (EC 1.3.8.8). Genes: ACADL (A0A8C5ZRW2)
  hexanoyl-CoA + oxidized [electron-transfer flavoprotein] + H(+) = (2E)-hexenoyl-CoA + reduced [electron-transfer flavoprotein] [RHEA:43464]
  oxidized [electron-transfer flavoprotein] + hexadecanoyl-CoA + H(+) = (2E)-hexadecenoyl-CoA + reduced [electron-transfer flavoprotein] [RHEA:43448]
  tetradecanoyl-CoA + oxidized [electron-transfer flavoprotein] + H(+) = (2E)-tetradecenoyl-CoA + reduced [electron-transfer flavoprotein] [RHEA:47316]
  dodecanoyl-CoA + oxidized [electron-transfer flavoprotein] + H(+) = (2E)-dodecenoyl-CoA + reduced [electron-transfer flavoprotein] [RHEA:47296]
  decanoyl-CoA + oxidized [electron-transfer flavoprotein] + H(+) = (2E)-decenoyl-CoA + reduced [electron-transfer flavoprotein] [RHEA:48176]
  octanoyl-CoA + oxidized [electron-transfer flavoprotein] + H(+) = (2E)-octenoyl-CoA + reduced [electron-transfer flavoprotein] [RHEA:48180]
  eicosanoyl-CoA + oxidized [electron-transfer flavoprotein] + H(+) = (2E)-eicosenoyl-CoA + reduced [electron-transfer flavoprotein] [RHEA:47236]
  oxidized [electron-transfer flavoprotein] + (9Z)-octadecenoyl-CoA + H(+) = (2E,9Z)-octadecadienoyl-CoA + reduced [electron-transfer flavoprotein] [RHEA:47300]
  octadecanoyl-CoA + oxidized [electron-transfer flavoprotein] + H(+) = (2E)-octadecenoyl-CoA + reduced [electron-transfer flavoprotein] [RHEA:47240]
  a long-chain 2,3-saturated fatty acyl-CoA + oxidized [electron-transfer flavoprotein] + H(+) = a long-chain (2E)-enoyl-CoA + reduced [electron-transfer flavoprotein] [RHEA:17721]
  (5Z)-tetradecenoyl-CoA + oxidized [electron-transfer flavoprotein] + H(+) = (2E,5Z)-tetradecadienoyl-CoA + reduced [electron-transfer flavoprotein] [RHEA:47448]
  docosanoyl-CoA + oxidized [electron-transfer flavoprotein] + H(+) = (2E)-docosenoyl-CoA + reduced [electron-transfer flavoprotein] [RHEA:47228]
  (5E)-tetradecenoyl-CoA + oxidized [electron-transfer flavoprotein] + H(+) = (2E,5E)-tetradecadienoyl-CoA + reduced [electron-transfer flavoprotein] [RHEA:49828]
  tetracosanoyl-CoA + oxidized [electron-transfer flavoprotein] + H(+) = (2E)-tetracosenoyl-CoA + reduced [electron-transfer flavoprotein] [RHEA:47232]
Member: long-chain-acyl-CoA dehydrogenase (EC 1.3.8.8). Genes: ACADL (A0A8C5ZP02)
  hexanoyl-CoA + oxidized [electron-transfer flavoprotein] + H(+) = (2E)-hexenoyl-CoA + reduced [electron-transfer flavoprotein] [RHEA:43464]
  oxidized [electron-transfer flavoprotein] + hexadecanoyl-CoA + H(+) = (2E)-hexadecenoyl-CoA + reduced [electron-transfer flavoprotein] [RHEA:43448]
  tetradecanoyl-CoA + oxidized [electron-transfer flavoprotein] + H(+) = (2E)-tetradecenoyl-CoA + reduced [electron-transfer flavoprotein] [RHEA:47316]
  dodecanoyl-CoA + oxidized [electron-transfer flavoprotein] + H(+) = (2E)-dodecenoyl-CoA + reduced [electron-transfer flavoprotein] [RHEA:47296]
  decanoyl-CoA + oxidized [electron-transfer flavoprotein] + H(+) = (2E)-decenoyl-CoA + reduced [electron-transfer flavoprotein] [RHEA:48176]
  octanoyl-CoA + oxidized [electron-transfer flavoprotein] + H(+) = (2E)-octenoyl-CoA + reduced [electron-transfer flavoprotein] [RHEA:48180]
  octadecanoyl-CoA + oxidized [electron-transfer flavoprotein] + H(+) = (2E)-octadecenoyl-CoA + reduced [electron-transfer flavoprotein] [RHEA:47240]
  a long-chain 2,3-saturated fatty acyl-CoA + oxidized [electron-transfer flavoprotein] + H(+) = a long-chain (2E)-enoyl-CoA + reduced [electron-transfer flavoprotein] [RHEA:17721]
  oxidized [electron-transfer flavoprotein] + (9Z)-octadecenoyl-CoA + H(+) = (2E,9Z)-octadecadienoyl-CoA + reduced [electron-transfer flavoprotein] [RHEA:47300]
  eicosanoyl-CoA + oxidized [electron-transfer flavoprotein] + H(+) = (2E)-eicosenoyl-CoA + reduced [electron-transfer flavoprotein] [RHEA:47236]
  docosanoyl-CoA + oxidized [electron-transfer flavoprotein] + H(+) = (2E)-docosenoyl-CoA + reduced [electron-transfer flavoprotein] [RHEA:47228]
  (5Z)-tetradecenoyl-CoA + oxidized [electron-transfer flavoprotein] + H(+) = (2E,5Z)-tetradecadienoyl-CoA + reduced [electron-transfer flavoprotein] [RHEA:47448]
  tetracosanoyl-CoA + oxidized [electron-transfer flavoprotein] + H(+) = (2E)-tetracosenoyl-CoA + reduced [electron-transfer flavoprotein] [RHEA:47232]
  (5E)-tetradecenoyl-CoA + oxidized [electron-transfer flavoprotein] + H(+) = (2E,5E)-tetradecadienoyl-CoA + reduced [electron-transfer flavoprotein] [RHEA:49828]
Member: long-chain-acyl-CoA dehydrogenase (EC 1.3.8.8). Genes: ACADL (A0A8C5ZTB3)
  hexanoyl-CoA + oxidized [electron-transfer flavoprotein] + H(+) = (2E)-hexenoyl-CoA + reduced [electron-transfer flavoprotein] [RHEA:43464]
  oxidized [electron-transfer flavoprotein] + hexadecanoyl-CoA + H(+) = (2E)-hexadecenoyl-CoA + reduced [electron-transfer flavoprotein] [RHEA:43448]
  tetradecanoyl-CoA + oxidized [electron-transfer flavoprotein] + H(+) = (2E)-tetradecenoyl-CoA + reduced [electron-transfer flavoprotein] [RHEA:47316]
  dodecanoyl-CoA + oxidized [electron-transfer flavoprotein] + H(+) = (2E)-dodecenoyl-CoA + reduced [electron-transfer flavoprotein] [RHEA:47296]
  decanoyl-CoA + oxidized [electron-transfer flavoprotein] + H(+) = (2E)-decenoyl-CoA + reduced [electron-transfer flavoprotein] [RHEA:48176]
  octanoyl-CoA + oxidized [electron-transfer flavoprotein] + H(+) = (2E)-octenoyl-CoA + reduced [electron-transfer flavoprotein] [RHEA:48180]
  oxidized [electron-transfer flavoprotein] + (9Z)-octadecenoyl-CoA + H(+) = (2E,9Z)-octadecadienoyl-CoA + reduced [electron-transfer flavoprotein] [RHEA:47300]
  eicosanoyl-CoA + oxidized [electron-transfer flavoprotein] + H(+) = (2E)-eicosenoyl-CoA + reduced [electron-transfer flavoprotein] [RHEA:47236]
  a long-chain 2,3-saturated fatty acyl-CoA + oxidized [electron-transfer flavoprotein] + H(+) = a long-chain (2E)-enoyl-CoA + reduced [electron-transfer flavoprotein] [RHEA:17721]
  octadecanoyl-CoA + oxidized [electron-transfer flavoprotein] + H(+) = (2E)-octadecenoyl-CoA + reduced [electron-transfer flavoprotein] [RHEA:47240]
  docosanoyl-CoA + oxidized [electron-transfer flavoprotein] + H(+) = (2E)-docosenoyl-CoA + reduced [electron-transfer flavoprotein] [RHEA:47228]
  (5Z)-tetradecenoyl-CoA + oxidized [electron-transfer flavoprotein] + H(+) = (2E,5Z)-tetradecadienoyl-CoA + reduced [electron-transfer flavoprotein] [RHEA:47448]
  (5E)-tetradecenoyl-CoA + oxidized [electron-transfer flavoprotein] + H(+) = (2E,5E)-tetradecadienoyl-CoA + reduced [electron-transfer flavoprotein] [RHEA:49828]
  tetracosanoyl-CoA + oxidized [electron-transfer flavoprotein] + H(+) = (2E)-tetracosenoyl-CoA + reduced [electron-transfer flavoprotein] [RHEA:47232]
Member: medium-chain acyl-CoA dehydrogenase (EC 1.3.8.7). Genes: ACADM (A0A8C5YK03)
  hexanoyl-CoA + oxidized [electron-transfer flavoprotein] + H(+) = (2E)-hexenoyl-CoA + reduced [electron-transfer flavoprotein] [RHEA:43464]
  tetradecanoyl-CoA + oxidized [electron-transfer flavoprotein] + H(+) = (2E)-tetradecenoyl-CoA + reduced [electron-transfer flavoprotein] [RHEA:47316]
  oxidized [electron-transfer flavoprotein] + hexadecanoyl-CoA + H(+) = (2E)-hexadecenoyl-CoA + reduced [electron-transfer flavoprotein] [RHEA:43448]
  dodecanoyl-CoA + oxidized [electron-transfer flavoprotein] + H(+) = (2E)-dodecenoyl-CoA + reduced [electron-transfer flavoprotein] [RHEA:47296]
  a medium-chain 2,3-saturated fatty acyl-CoA + oxidized [electron-transfer flavoprotein] + H(+) = a medium-chain (2E)-enoyl-CoA + reduced [electron-transfer flavoprotein] [RHEA:14477]
  pentanoyl-CoA + oxidized [electron-transfer flavoprotein] + H(+) = (2E)-pentenoyl-CoA + reduced [electron-transfer flavoprotein] [RHEA:43456]
  decanoyl-CoA + oxidized [electron-transfer flavoprotein] + H(+) = (2E)-decenoyl-CoA + reduced [electron-transfer flavoprotein] [RHEA:48176]
  octanoyl-CoA + oxidized [electron-transfer flavoprotein] + H(+) = (2E)-octenoyl-CoA + reduced [electron-transfer flavoprotein] [RHEA:48180]
